Solute transport > primary active transport > V-type ATPase complex > assembly factor (VMA21)
Oryza sativa ssp. indica, MapMan bin assignment (PLAZA 5.0)

Identifier: 24.1.1.3
Parent bin: Solute transport > primary active transport > V-type ATPase complex

Genes assigned to this bin (2):
- OsR498G0409267500.01
- OsR498G0407950900.01
